Organism: Paenibacillus sabinae T27. Proteins placed by automatic annotation (unreviewed entries).

Member: N-acetylmuramic acid 6-phosphate etherase (EC 4.2.1.126). Genes: murQ (PSAB_07650, X4ZGC8)
  N-acetyl-D-muramate 6-phosphate + H2O = N-acetyl-D-glucosamine 6-phosphate + (R)-lactate [RHEA:26410]

Pathway: N-acetylmuramate degradation (amino-sugar metabolism) in Paenibacillus sabinae T27.
